Organism: Lachnellula willkommii. Proteins placed by automatic annotation (unreviewed entries).

Sub-pathway: L-glutamate from L-proline
Step 2 of 2: L-glutamate gamma-semialdehyde dehydrogenase (EC 1.2.1.88). Genes: prnC (LAWI1_G006828, A0A559MCM8)
  L-glutamate 5-semialdehyde + NAD(+) + H2O = L-glutamate + NADH + 2 H(+) [RHEA:30235]

Pathway: L-proline degradation into L-glutamate (amino-acid degradation) in Lachnellula willkommii.
